Organism: Plautia stali symbiont, genome GCA_000180175.2 (Gammaproteobacteria); 1 of 1 orthologous groups of one pathway present.

- Eda, 2-keto-3-deoxy-6-phosphogluconate aldolase (COG0800; EC 4.1.2.14): E05_14780 (BAN96244.1, 77 aa), E05_14790 (BAN96245.1, 133 aa), E05_28620 (BAN97628.1, 61 aa), E05_28630 (BAN97629.1, 147 aa)

Pathway or system: Entner-Doudoroff pathway.
